# RNA biosynthesis > RNA polymerase I-dependent transcription > transcription initiation factor (BRP1)

Organism: Miscanthus sinensis
Source: MapMan bin assignment (PLAZA 5.0)

Genes assigned to this bin (2):
- Misin01G456000
- Misin02G444600

Identifier: 15.2.2
Parent bin: RNA biosynthesis > RNA polymerase I-dependent transcription
